Protein glycosylation in Micromonospora rhizosphaerae

Class: Protein modification. Proteins placed by automatic annotation (unreviewed entries).

Other members. Genes: GA0070624_1554 (A0A1C6RMZ0)
